L-lysine degradation via saccharopine pathway in Segetibacter aerophilus

Class: Amino-acid degradation. Proteins placed by automatic annotation (unreviewed entries).

Sub-pathway: glutaryl-CoA from L-lysine
Step 6 of 6: dihydrolipoyllysine-residue succinyltransferase (EC 2.3.1.61). Genes: sucB (SAE01_37760, A0A512BH45)
  N(6)-[(R)-dihydrolipoyl]-L-lysyl-[protein] + succinyl-CoA = N(6)-[(R)-S(8)-succinyldihydrolipoyl]-L-lysyl-[protein] + CoA [RHEA:15213]
